AGORA2 Murdochiella massiliensis CSUR P1987: Pentose phosphate pathway
Organism: Murdochiella massiliensis CSUR P1987
14 reactions and 9 genes.
Reactions are grouped by the subsystem they have in other AGORA2 strains.

- 2-deoxy-D-ribose 5-phosphate(2-) <=> Acetaldehyde + Glyceraldehyde 3-phosphate in the cytoplasm. 2-Deoxy-D-ribose-5-phosphate acetaldehyde-lyase (EC 4.1.2.4), encoded by BN3910_RS00295. MetaNetX MNXR50871.
- Glyceraldehyde 3-phosphate + Sedoheptulose 7-phosphate <=> D-Erythrose 4-phosphate + D-Fructose 6-phosphate in the cytoplasm. Transaldolase (EC 2.2.1.2), encoded by BN3910_RS00080. KEGG R01827; MetaNetX MNXR104715.
- Sedoheptulose 1,7-bisphosphate <=> Dihydroxyacetone phosphate + D-Erythrose 4-phosphate in the cytoplasm. Sedoheptulose 1,7-bisphosphate D-glyceraldehyde-3-phosphate-lyase (EC 4.1.2.13), encoded by BN3910_RS06870. MetaNetX MNXR2186.
- D-Erythrose 4-phosphate + D-xylulose 5-phosphate(2-) <=> D-Fructose 6-phosphate + Glyceraldehyde 3-phosphate in the cytoplasm. Transketolase (EC 2.2.1.1), encoded by BN3910_RS05745. KEGG R01830; MetaNetX MNXR104869.
- alpha-D-Ribose 5-phosphate + D-xylulose 5-phosphate(2-) <=> Glyceraldehyde 3-phosphate + Sedoheptulose 7-phosphate in the cytoplasm. Transketolase (EC 2.2.1.1), encoded by BN3910_RS05745. MetaNetX MNXR104868.
- ATP + Sedoheptulose 7-phosphate => ADP + proton + Sedoheptulose 1,7-bisphosphate in the cytoplasm. ATPSedoheptulose 7-phosphate 1-phosphotransferase (EC 2.7.1.11), encoded by BN3910_RS00315 or BN3910_RS06985. MetaNetX MNXR4174.
- D-glucose [extracellular] + Water [extracellular] + Ubiquinone-8 [cytoplasm] => D-gluconate [extracellular] + proton [extracellular] + Ubiquinol-8 [cytoplasm]. Glucose dehydrogenase (ubiquinone-8 as acceptor), no gene assigned. MetaNetX MNXR94190.
- ATP + D-gluconate => 6-Phospho-D-gluconate + ADP + proton in the cytoplasm. gluconokinase (EC 2.7.1.12), no gene assigned. Rhea 19436; KEGG R01737; MetaNetX MNXR100390.
- 6-Phospho-D-gluconate => 2-Dehydro-3-deoxy-D-gluconate 6-phosphate + Water in the cytoplasm. 6-phosphogluconate dehydratase (EC 4.2.1.12), no gene assigned. MetaNetX MNXR1874.
- 2-Dehydro-3-deoxy-D-gluconate 6-phosphate => Glyceraldehyde 3-phosphate + Pyruvate in the cytoplasm. 2-dehydro-3-deoxy-phosphogluconate aldolase (EC 4.1.2.14), no gene assigned.
- ATP + D-ribose => ADP + proton + alpha-D-Ribose 5-phosphate in the cytoplasm. Ribokinase (EC 2.7.1.15), no gene assigned. MetaNetX MNXR103431.
- ATP + alpha-D-Ribose 5-phosphate <=> AMP + proton + 5-Phospho-alpha-D-ribose 1-diphosphate in the cytoplasm. Phosphoribosylpyrophosphate Synthetase (EC 2.7.6.1), encoded by BN3910_RS02870. MetaNetX MNXR103215.
- alpha-D-Ribose 5-phosphate <=> D-ribulose 5-phosphate(2-) in the cytoplasm. Ribose-5-Phosphate Isomerase (EC 5.3.1.6), encoded by BN3910_RS03815. MetaNetX MNXR104084.
- D-ribulose 5-phosphate(2-) <=> D-xylulose 5-phosphate(2-) in the cytoplasm. Ribulose 5-Phosphate 3-Epimerase (EC 5.1.3.1), encoded by BN3910_RS01905. KEGG R01529; MetaNetX MNXR104083.

Genes: BN3910_RS00295, BN3910_RS06870, BN3910_RS00315, BN3910_RS06985, BN3910_RS02870, BN3910_RS01905, BN3910_RS03815, BN3910_RS00080, BN3910_RS05745